Integrin signaling - Pseudopodoces humilis (Tibetan ground-tit)
KEGG pathway phi04518
Organism: Pseudopodoces humilis (Tibetan ground-tit) (Eukaryotes > Animals > Birds > Passeriformes)
Genes are placed on KEGG's reference pathway by orthology. The organism may not use every step.

Interactions and regulation (reference wiring, genes placed by orthology):
  Key: -> activation, -| inhibition, => induced expression, =| repressed expression, --- binding, -+- dissociation, ..> indirect effect, -/- lost interaction, ... state change.
  LAMC3 group (LAMC3, LAMB4, LAMA2, LAMA1, LAMA3, LAMA5, LAMA4, LAMB1, LAMB3, LAMC1, LAMC2, LOC102105000, LOC102108687) -> the complex of ITGB1 + ITGA3
  VCAM1 -> the complex of ITGA9 + ITGB1
  FN1 -> the complex of ITGB1 + ITGA5
  FN1 -> the complex of ITGAV + ITGB1
  COL1A2 group (COL1A2, COL1A1, COL2A1, COL4A1, COL4A4, COL4A3, COL4A6, COL4A5, COL4A2, COL6A3, COL6A2, COL6A1, COL9A2, COL9A3, COL9A1) -> the complex of ITGB1 + ITGA1
  LAMC3 group -> the complex of ITGB1 + ITGA1
  COL1A2 group -> the complex of ITGA2 + ITGB1
  LAMC3 group -> the complex of ITGA2 + ITGB1
  CHAD -> the complex of ITGA2 + ITGB1
  RELN -> the complex of ITGB1 + ITGA3
  THBS2 group (THBS2, COMP, THBS3, THBS4, THBS1) -> the complex of ITGB1 + ITGA3
  LAMC3 group -> the complex of ITGB1 + ITGA6
  SPP1 -> the complex of ITGA9 + ITGB1
  TNC/TNR/LOC102112443 -> the complex of ITGA9 + ITGB1
  VCAM1 -> the complex of ITGB1 + ITGA4
  MADCAM1 -> the complex of ITGB1 + ITGA4
  C3 -> ITGB2
  FGA/FGB/FGG -> ITGB2
  FN1 -> the complex of ITGA8 + ITGB1
  VTN -> the complex of ITGA8 + ITGB1
  TNC/TNR/LOC102112443 -> the complex of ITGA8 + ITGB1
  FBN1 -> the complex of ITGB1 + ITGA5
  SPP1 -> the complex of ITGB1 + ITGA5
  THBS2 group -> the complex of ITGB1 + ITGA5
  SPP1 -> the complex of ITGAV + ITGB1
  VTN -> the complex of ITGAV + ITGB1
  VTN -> the complex of ITGAV + ITGB3
  FN1 -> the complex of ITGAV + ITGB3
  VWF -> the complex of ITGAV + ITGB3
  SPP1 -> the complex of ITGAV + ITGB3
  COL1A2 group -> the complex of ITGA10 + ITGB1
  COL1A2 group -> the complex of ITGA11 + ITGB1
  LAMC3 group -> ITGB1
  LAMC3 group -> the complex of ITGA6 + ITGB4
  FN1 -> ITGA4
  FN1 -> the complex of ITGB1 + ITGA4
  SPP1 -> the complex of ITGB1 + ITGA4
  THBS2 group -> the complex of ITGB1 + ITGA4
  MADCAM1 -> ITGA4
  VCAM1 -> ITGA4
  C3 -> ITGB2
  FGA/FGB/FGG -> ITGB2
  VCAM1 -> ITGB2
  FGA/FGB/FGG -> ITGB2
  the complex of NPNT + FREM1/LOC102113974 + LOC102109088/102113152 [FRAS1] -> the complex of ITGA8 + ITGB1
  FN1 -> the complex of ITGA2B + ITGB3
  VWF -> the complex of ITGA2B + ITGB3
  THBS2 group -> the complex of ITGA2B + ITGB3
  FGA/FGB/FGG -> the complex of ITGA2B + ITGB3
  THBS2 group -> the complex of ITGAV + ITGB3
  VTN -> the complex of ITGAV + ITGB5
  IBSP -> the complex of ITGAV + ITGB5
  SPP1 -> the complex of ITGAV + ITGB5
  DMP1 -> the complex of ITGAV + ITGB3
  FGA/FGB/FGG -> the complex of ITGAV + ITGB3
  TGFB1 -> the complex of ITGAV + ITGB5
  SPP1 -> ITGA4
  FN1 -> ITGB2
  VTN -> the complex of ITGA2B + ITGB3
  FN1 -> the complex of ITGB6 + ITGAV
  TNC/TNR/LOC102112443 -> the complex of ITGB6 + ITGAV
  FN1 -> the complex of ITGB8 + ITGAV
  TGFB1 -> the complex of ITGB6 + ITGAV
  TGFB1 -> the complex of ITGB8 + ITGAV
  CHAD group (LAMC3, CHAD, COL1A2, COL1A1, COL2A1, COL4A1, COL4A4, COL4A3, COL4A6, COL4A5, COL4A2, COL6A3, COL6A2, COL6A1, COL9A2, COL9A3, COL9A1, THBS2, COMP, THBS3, THBS4, FREM1, DMP1, FBN1, FGA, FGB, FGG, LAMB4, FN1, NPNT, LAMA2, LAMA1, TNC, TNR, IBSP, LAMA3, LAMA5, LAMA4, LAMB1, LAMB3, LAMC1, LAMC2, RELN, SPP1, TGFB1, THBS1, C3, VCAM1, VTN, VWF, MADCAM1, CDH1, LOC102113974, LOC102112443, LOC102105000, LOC102108687, LOC102109088, 102113152 [FRAS1], 102111961 [CDH1]) -> the complex of ITGB1 group (ITGB1, ITGB2, ITGB3, ITGB4, ITGB5, ITGB6, ITGB8) + ITGA11 group (ITGA11, ITGA6, ITGA1, ITGA2, ITGA2B, ITGA3, ITGA4, ITGA5, ITGA9, ITGAV, ITGA10, ITGA8)
  the complex of ITGB1 group + ITGA11 group -> FLNB/102102293 [FLNA]; TLN1/TLN2; VCL; PXN; ACTN4/ACTN1; FERMT2/FERMT1; the complex of PARVB/PARVG/PARVA + LIMS2/LIMS1 + ILK; PTK2; SRC
  PXN -> ACTB/ACTG1/102110255 [ACTB_G1]
  VCL -> ACTB/ACTG1/102110255 [ACTB_G1]
  TLN1/TLN2 -> ACTB/ACTG1/102110255 [ACTB_G1]
  FLNB/102102293 [FLNA] -> ACTB/ACTG1/102110255 [ACTB_G1]
  the complex of PARVB/PARVG/PARVA + LIMS2/LIMS1 + ILK -> ACTB/ACTG1/102110255 [ACTB_G1]; ARHGEF6
  ARHGEF6 -> RAC1/RAC2/RAC3; CDC42
  CDC42 -> ACTB/ACTG1/102110255 [ACTB_G1] (indirect effect)
  RAC1/RAC2/RAC3 -> ACTB/ACTG1/102110255 [ACTB_G1] (indirect effect)
  ACTN4/ACTN1 -> ACTB/ACTG1/102110255 [ACTB_G1]
  SRC -> PIK3R2 group (PIK3R2, PIK3R3, PIK3R1, PIK3CA, PIK3CD, PIK3CB)
  PIK3R2 group -> AKT1/AKT3 (indirect effect)
  AKT1/AKT3 -> MTOR (phosphorylation)
  PTK2 -> PIK3R2 group
  ILK -| GSK3B (phosphorylation)
  ILK -> AKT1/AKT3 (phosphorylation)
  GSK3B -| CTNNB1 (phosphorylation)
  CTNNB1 -> CCND1/CCND2/CCND3 (indirect effect)
  EGF group (EGF, VEGFC, VEGFD, HGF, IGF1, PDGFA, PDGFB, PGF, PDGFC, PDGFD, VEGFA) -> EGFR group (EGFR, ERBB2, FLT1, FLT4, IGF1R, KDR, MET, PDGFRA, PDGFRB, 102108458 [FLT1])
  EGFR group --- NCK2
  NCK2 --- LIMS2/LIMS1

Genes:
  PIK3CA (102099156): phosphatidylinositol 4,5-bisphosphate 3-kinase catalytic subunit alpha isoform [K00922; EC 2.7.1.153]
  PIK3CD (102103635): phosphatidylinositol 4,5-bisphosphate 3-kinase catalytic subunit delta isoform [K00922; EC 2.7.1.153]
  PIK3CB (102106643): phosphatidylinositol 4,5-bisphosphate 3-kinase catalytic subunit beta isoform [K00922; EC 2.7.1.153]
  CTNNB1 (102107098): catenin beta-1 isoform X1 [K02105]
  PIK3R2 (102106897): phosphatidylinositol 3-kinase regulatory subunit beta [K02649]
  PIK3R3 (102112482): phosphatidylinositol 3-kinase regulatory subunit gamma isoform X2 [K02649]
  PIK3R1 (102114750): phosphatidylinositol 3-kinase regulatory subunit alpha isoform X1 [K02649]
  GSK3B (102105491): glycogen synthase kinase-3 beta [K03083; EC 2.7.11.26]
  VWF (102110108): von Willebrand factor [K03900]
  FGA (102105286): fibrinogen alpha chain [K03903]
  FGB (102105105): fibrinogen beta chain [K03904]
  FGG (102100050): fibrinogen gamma chain [K03905]
  C3 (102102912): complement C3 isoform X1 [K03990]
  EGF (102112980): pro-epidermal growth factor [K04357]
  PDGFA (102099148): platelet-derived growth factor subunit A isoform X2 [K04359]
  EGFR (102101445): epidermal growth factor receptor [K04361; EC 2.7.10.1]
  PDGFRA (102113476): platelet-derived growth factor receptor alpha [K04363; EC 2.7.10.1]
  RAC1 (102111634): ras-related C3 botulinum toxin substrate 1 [K04392]
  CDC42 (102106254): cell division control protein 42 homolog [K04393]
  102102293: filamin-A [K04437]
  AKT1 (102104813): RAC-alpha serine/threonine-protein kinase [K04456; EC 2.7.11.1]
  AKT3 (102112828): RAC-gamma serine/threonine-protein kinase [K04456; EC 2.7.11.1]
  CCND1 (102099659): G1/S-specific cyclin-D1 [K04503]
  THBS2 (102105229): thrombospondin-2 [K04659]
  COMP (102107320): cartilage oligomeric matrix protein isoform X2 [K04659]
  THBS3 (102111962): thrombospondin-3 [K04659]
  THBS4 (102113828): thrombospondin-4 [K04659]
  ERBB2 (102108835): receptor tyrosine-protein kinase erbB-2 [K05083; EC 2.7.10.1]
  IGF1R (102103364): insulin-like growth factor 1 receptor isoform X1 [K05087; EC 2.7.10.1]
  PDGFRB (102111524): platelet-derived growth factor receptor beta [K05089; EC 2.7.10.1]
  FLT1 (102108061): vascular endothelial growth factor receptor 1 isoform X1 [K05096; EC 2.7.10.1]
  102108458: vascular endothelial growth factor receptor kdr-like isoform X2 [K05096; EC 2.7.10.1]
  FLT4 (102110772): vascular endothelial growth factor receptor 3 isoform X1 [K05097; EC 2.7.10.1]
  KDR (102113293): vascular endothelial growth factor receptor 2 isoform X1 [K05098; EC 2.7.10.1]
  MET (102099870): hepatocyte growth factor receptor isoform X1 [K05099; EC 2.7.10.1]
  VEGFA (102114381): vascular endothelial growth factor A isoform X3 [K05448]
  VEGFC (102101573): LOW QUALITY PROTEIN: vascular endothelial growth factor C [K05449]
  VEGFD (102108122): vascular endothelial growth factor D [K05449]
  PDGFC (102106969): platelet-derived growth factor C [K05450]
  PDGFD (102112153): platelet-derived growth factor D isoform X1 [K05450]
  IGF1 (102112946): insulin-like growth factor I [K05459]
  HGF (102106058): hepatocyte growth factor isoform X1 [K05460]
  LAMC1 (102105582): laminin, gamma 1 [K05635]
  LAMB1 (102104811): laminin, beta 1 [K05636]
  LAMA2 (102100894): laminin, alpha 1/2 [K05637]
  LAMA1 (102105406): laminin, alpha 1/2 [K05637]
  102111961: cadherin-1-like [K05689]
  CDH1 (102112140): cadherin-1 [K05689]
  ACTB (102106742): actin, cytoplasmic 1 [K05692]
  102110255: actin, cytoplasmic type 5 [K05692]
  ACTG1 (102111224): actin, cytoplasmic 2 [K05692]
  ACTN4 (102100036): alpha-actinin-4 [K05699]
  ACTN1 (102100480): alpha-actinin-1 isoform X5 [K05699]
  VCL (102104148): vinculin [K05700]
  SRC (102105012): proto-oncogene tyrosine-protein kinase Src [K05704; EC 2.7.10.2]
  FN1 (102104961): fibronectin isoform X1 [K05717]
  ITGB1 (102112472): integrin beta-1 isoform X2 [K05719]
  PTK2 (102104319): focal adhesion kinase 1 isoform X1 [K05725; EC 2.7.10.2]
  ARHGEF6 (102107901): rho guanine nucleotide exchange factor 6 isoform X1 [K05729]
  PXN (102109605): paxillin [K05760]
  COL1A2 (102100227): collagen type I alpha [K06236]
  COL1A1 (102104738): collagen type I alpha [K06236]
  COL4A1 (102100218): collagen type IV alpha [K06237]
  COL4A4 (102101909): collagen type IV alpha [K06237]
  COL4A3 (102102271): collagen type IV alpha [K06237]
  COL4A6 (102106135): collagen type IV alpha [K06237]
  COL4A5 (102106323): collagen type IV alpha [K06237]
  COL4A2 (102111682): collagen type IV alpha [K06237]
  COL6A3 (102104058): collagen type VI alpha [K06238]
  COL6A2 (102111047): collagen type VI alpha [K06238]
  COL6A1 (102111230): collagen type VI alpha [K06238]
  LAMA3 (102107936): laminin, alpha 3/5 [K06240]
  LAMA5 (102108636): laminin, alpha 3/5 [K06240]
  LAMA4 (102104140): laminin, alpha 4 [K06241]
  LOC102105000 (102105000): laminin, beta 2 [K06243]
  LOC102108687 (102108687): laminin, beta 2 [K06243]
  LAMB3 (102114134): laminin, beta 3 [K06244]
  LAMB4 (102112414): laminin, beta 4 [K06245]
  LAMC2 (102101982): laminin, gamma 2 [K06246]
  LAMC3 (102100010): laminin, gamma 3 [K06247]
  CHAD (102111719): chondroadherin [K06248]
  RELN (102108705): reelin [K06249; EC 3.4.21.-]
  SPP1 (102103014): secreted phosphoprotein 1 [K06250]
  VTN (102114367): vitronectin [K06251]
  TNC (102100617): tenascin [K06252]
  TNR (102104056): tenascin [K06252]
  LOC102112443 (102112443): tenascin [K06252]
  IBSP (102102636): integrin binding sialoprotein [K06253]
  TLN1 (102104166): talin [K06271]
  TLN2 (102105615): talin [K06271]
  ILK (102104711): integrin-linked protein kinase [K06272; EC 2.7.11.1]
  PARVB (102102046): parvin [K06275]
  PARVG (102102345): parvin [K06275]
  PARVA (102105458): parvin [K06275]
  ITGB2 (102111289): integrin beta-2 [K06464]
  ITGA2B (102101807): integrin alpha-IIb [K06476]
  ITGA1 (102104969): integrin alpha-1 [K06480]
  ITGA2 (102108289): LOW QUALITY PROTEIN: integrin alpha-2 [K06481]
  ITGA3 (102105462): integrin alpha-3 [K06482]
  ITGA4 (102111437): integrin alpha-4 [K06483]
  ITGA5 (102111964): integrin alpha-5 [K06484]
  ITGA6 (102101887): integrin alpha-6 [K06485]
  ITGAV (102112204): integrin alpha-V [K06487]
  ITGB3 (102114571): integrin beta-3 [K06493]
  ITGB4 (102104162): integrin beta-4 [K06525]
  VCAM1 (102105359): vascular cell adhesion protein 1 [K06527]
  ITGA8 (102109520): integrin alpha 8 [K06584]
  ITGA9 (102104601): integrin alpha 9 [K06585]
  ITGA10 (102107747): integrin alpha 10 [K06586]
  ITGA11 (102111928): integrin alpha 11 [K06587]
  ITGB5 (102106421): integrin beta-5 [K06588]
  ITGB6 (102105914): integrin beta 6 [K06589]
  ITGB8 (102110187): integrin beta 8 [K06591]
  MADCAM1 (102099722): mucosal vascular addressin cell adhesion molecule 1 [K06779]
  NPNT (102112046): nephronectin [K06824]
  FBN1 (102102996): fibrillin-1 [K06825]
  MTOR (102108233): serine/threonine-protein kinase mTOR isoform X2 [K07203; EC 2.7.11.1]
  RAC2 (102106942): ras-related C3 botulinum toxin substrate 2 [K07860]
  RAC3 (102103513): ras-related C3 botulinum toxin substrate 3 [K07861]
  COL9A2 (102100627): collagen type IX alpha [K08131]
  COL9A3 (102108087): collagen type IX alpha [K08131]
  COL9A1 (102108975): collagen type IX alpha [K08131]
  CCND2 (102114518): G1/S-specific cyclin-D2 isoform X1 [K10151]
  CCND3 (102106455): G1/S-specific cyclin-D3 [K10152]
  TGFB1 (102112781): transforming growth factor beta-1 [K13375]
  THBS1 (102103663): thrombospondin-1 [K16857]
  PGF (102099617): placenta growth factor isoform X1 [K16859]
  FERMT1 (102101406): fermitin family homolog 1 [K17082]
  FERMT2 (102110598): kindlin 2 [K17083]
  PDGFB (102099229): platelet-derived growth factor subunit B [K17386]
  COL2A1 (102111968): collagen type II alpha [K19719]
  NCK2 (102108428): NCK adaptor protein 2 [K19862]
  DMP1 (102102446): dentin matrix acidic phosphoprotein 1 [K23328]
  LIMS2 (102102098): LIM and senescent cell antigen-like-containing domain protein 1/2 [K23354]
  LIMS1 (102109640): LIM and senescent cell antigen-like-containing domain protein 1/2 [K23354]
  LOC102109088 (102109088): extracelluar matrix protein FRAS1 [K23379]
  102113152: LOW QUALITY PROTEIN: extracellular matrix protein FRAS1-like [K23379]
  FREM1 (102106929): FRAS1-related extracelluar matrix protein 1/2 [K23380]
  LOC102113974 (102113974): FRAS1-related extracelluar matrix protein 1/2 [K23380]
  FLNB (102113738): filamin-B [K27392]
